Organism: Gordonia crocea. Proteins placed by automatic annotation (unreviewed entries).

Sub-pathway: (S)-dihydroorotate from bicarbonate
Step 1 of 3: carbamoyl-phosphate synthase (glutamine-hydrolyzing) (EC 6.3.5.5); glutaminase (EC 3.5.1.2). Genes: carA (nbrc107697_19400, A0A7I9UYK7)
  hydrogencarbonate + L-glutamine + 2 ATP + H2O = carbamoyl phosphate + L-glutamate + 2 ADP + phosphate + 2 H(+) [RHEA:18633]
  L-glutamine + H2O = L-glutamate + NH4(+) [RHEA:15889]
Step 1 of 3: carbamoyl-phosphate synthase (glutamine-hydrolyzing) (EC 6.3.5.5); carbamoyl-phosphate synthase (ammonia) (EC 6.3.4.16). Genes: carB (nbrc107697_19410, A0A7I9UY96)
  hydrogencarbonate + L-glutamine + 2 ATP + H2O = carbamoyl phosphate + L-glutamate + 2 ADP + phosphate + 2 H(+) [RHEA:18633]
  hydrogencarbonate + NH4(+) + 2 ATP = carbamoyl phosphate + 2 ADP + phosphate + 2 H(+) [RHEA:18029]
Step 2 of 3: aspartate carbamoyltransferase (EC 2.1.3.2). Genes: pyrB (nbrc107697_19370, A0A7I9UXM0)
  carbamoyl phosphate + L-aspartate = N-carbamoyl-L-aspartate + phosphate + H(+) [RHEA:20013]
Step 3 of 3: dihydroorotase (EC 3.5.2.3). Genes: pyrC (nbrc107697_19380, A0A7I9UYB2)
  (S)-dihydroorotate + H2O = N-carbamoyl-L-aspartate + H(+) [RHEA:24296]

Sub-pathway: orotate from (S)-dihydroorotate (quinone route)
Step 1 of 1: dihydroorotate dehydrogenase (quinone) (EC 1.3.5.2). Genes: pyrD (nbrc107697_18700, A0A7I9UYE1)
  (S)-dihydroorotate + a quinone = orotate + a quinol [RHEA:30187]

Sub-pathway: UMP from orotate
Step 1 of 2: orotate phosphoribosyltransferase (EC 2.4.2.10). Genes: pyrE (nbrc107697_32020, A0A7I9V1Y0)
  orotidine 5'-phosphate + diphosphate = orotate + 5-phospho-alpha-D-ribose 1-diphosphate [RHEA:10380]
Step 2 of 2: orotidine-5'-phosphate decarboxylase (EC 4.1.1.23). Genes: pyrF (nbrc107697_19420, A0A7I9UY68)
  orotidine 5'-phosphate + H(+) = UMP + CO2 [RHEA:11596]

Pathway: UMP biosynthesis via de novo pathway (pyrimidine metabolism) in Gordonia crocea.
